EMBL GEMs Corynebacterium vitaeruminis DSM 20294, a genome-scale metabolic model of Corynebacterium vitaeruminis DSM 20294: subsystems with one or two reactions
The model file names no subsystems; reactions are grouped by the subsystem or pathway that their identifiers have in BiGG, VMH, KEGG or MetaCyc, so a group may be only a fragment of its pathway.

Benzoate degradation
- CoA + 3-Oxoadipyl-CoA => Acetyl-CoA + Succinyl-CoA in the cytosol. 3-oxoadipyl-CoA thiolase (EC 2.3.1.174), encoded by WP_025251704.1 or WP_025253464.1.

Urea cycle and metabolism of amino groups
- 4-Aminobutanal + H2O + NADP+ => 4-Aminobutanoate + 2 H+ + NADPH in the cytosol. 4-Aminobutyraldehyde:NAD+ oxidoreductase (EC 1.2.1.3), encoded by WP_025253705.1.

Tyrosine metabolism
- 5-Carboxymethyl-2-hydroxymuconate => 5-Carboxy-2-oxohept-3-enedioate in the cytosol. 5 carboxymethyl 2 hydroxymuconate delta isomerase (EC 5.3.3.10), no gene assigned.
- 2-Hydroxyhepta-2-4-dienedioate <=> 2-Oxohept-3-ene-1,7-dioate in the cytosol. 2-hydroxyhepta-2,4-diene-1,7-dioate isomerase, encoded by WP_025252398.1.

Aminosugars metabolism
- N-Acetyl-D-glucosamine 6-phosphate <=> N-Acetyl-D-glucosamine 1-phosphate in the cytosol. Phosphoacetylglucosamine mutase (EC 5.4.2.3), encoded by WP_025251956.1.

Carbohydrate Metabolism
- (S)-2-Acetolactate + H+ => CO2 + R Acetoin in the cytosol. Acetolactate decarboxylase (EC 4.1.1.5), encoded by WP_025252492.1.

Fatty Acid Degradation
- Crotonoyl-CoA + H+ + NADH => Butanoyl-CoA + NAD+ in the cytosol. Acyl-CoA dehydrogenase (butanoyl-CoA) (EC 1.3.99.2), encoded by WP_025251484.1 or WP_025252325.1.
- ATP + CoA + Tetradecanoate (n-C14:0) => AMP + Diphosphate + Tetradecanoyl-CoA (n-C14:0CoA) in the cytosol. Fatty acid  CoA ligase  tetradecanoate, encoded by WP_025251792.1 or WP_025251818.1 or WP_025252328.1.

Propanoate metabolism
- ATP + CoA + Propionate (n-C3:0) => AMP + Propanoyl-CoA + Diphosphate in the cytosol. Acetyl-CoA synthase (propionate) (EC 6.2.1.17), encoded by WP_025252388.1.

Alternate Carbon, Butanediol Metabolism
- CoA + NAD+ + R Acetoin => Acetaldehyde + Acetyl-CoA + H+ + NADH in the cytosol. Acetoin dehydrogenase, no gene assigned.

Nucleotide Metabolism
- AMP + Inorganic triphosphate <=> ADP + Diphosphate in the cytosol. Adenylate kinase (Inorganic triphosphate) (EC 2.7.4.3), encoded by WP_025251935.1.
- ATP + Ammonium + UTP => ADP + CTP + 2 H+ + Phosphate in the cytosol. CTP synthase  NH3 (EC 6.3.4.2), encoded by WP_025252747.1.

Transport of unknown mechanism
- Acetamide [extracellular space] <=> Acetamide [cytosol]. Acetamide transport, extracellular, no gene assigned.

Coenzymes and prosthetic groups
- 5-amino-1-(5-phospho-D-ribosyl)imidazole + H2O => 4-Amino-5-hydroxymethyl-2-methylpyrimidine + Glycolaldehyde + 0.5 O2 + Phosphate in the cytosol. 4 amino 5 hydroxymethyl 2 methylpyrimidine synthetase, encoded by WP_025253096.1.

IMP Biosynthesis
- 5-amino-1-(5-phospho-D-ribosyl)imidazole + CO2 <=> 5-amino-1-(5-phospho-D-ribosyl)imidazole-4-carboxylate + H+ in the cytosol. Phosphoribosylaminoimidazole carboxylase (EC 4.1.1.21), encoded by (WP_025252038.1 and WP_081751617.1) or (WP_025252054.1 and WP_081751617.1).

Other Amino Acid Metabolism
- H2O + Acetamide => Acetate + Ammonium in the cytosol. Amidase (EC 3.5.1.4), encoded by WP_025251783.1.
- D-Alanine + H2O + O2 => Hydrogen peroxide + Ammonium + Pyruvate in the cytosol. D amino acid oxidase (EC 1.4.3.3), encoded by WP_051483572.1.

Ubiquinone Biosynthesis
- 2-Demethylmenaquinone 8 + S-Adenosyl-L-methionine + H+ => S-Adenosyl-L-homocysteine + Menaquinol 8 in the cytosol. S-adenosylmethione:2-demthylmenaquinone methyltransferase (menaquinone 8), encoded by WP_038595162.1.

beta-Alanine metabolism
- Beta-Alanine + Pyruvate <=> L-Alanine + Malonate semialdehyde in the cytosol. B alanine pyruvate aminotransferase (EC 2.6.1.18), no gene assigned.

Putative Transporters
- Cyanate [extracellular space] + H+ [extracellular space] => Cyanate [cytosol] + H+ [cytosol]. Cyanate transport via proton symport, no gene assigned.

Glycine, serine and threonine metabolism
- Hydrogen sulfide + L-Serine => L-Cysteine + H2O in the cytosol. L-cysteine (EC 4.2.1.22), encoded by WP_025252183.1.
- Glycine + H+ + Lipoylprotein => CO2 + S Aminomethyldihydrolipoylprotein in the cytosol. Glycine-cleavage complex (EC 1.4.4.2), encoded by WP_051483487.1.

Pyrimidine metabolism
- CTP + H+ + H2O => Ammonium + UTP in the cytosol. DCTP deaminase (EC 3.5.4.13), encoded by WP_025253741.1.
- H+ + IDP + Phosphoenolpyruvate => ITP + Pyruvate in the cytosol. Pyruvate kinase(5) (EC 2.7.1.40), encoded by WP_025253810.1.

Folate biosynthesis
- Dihydroneopterin => Glycolaldehyde + 2 Amino 4 hydroxy 6 hydroxymethyl 7 8 dihydropteridine in the cytosol. Dihydroneopterin aldolase, no gene assigned.

UTP/CTP de novo Synthesis
- (S)-Dihydroorotate + Menaquinone 6 <=> Orotate + Menaquinol 6 in the cytosol. DHORD3 (EC 1.3.3.1), encoded by WP_025252840.1.

Phenylacetyl-CoA pathway
- CoA + 2 H2O + 1,2-Dihydroxy-1,2-dihydrophenylacetyl-CoA => (3S)-3-Hydroxyadipyl-CoA + Acetyl-CoA + H+ + H2 in the cytosol. 1,2-Dihydroxy-1,2-dihydrophenylacetyl-CoA Hydratase/Isomerase/Ketothiolase complex, encoded by WP_025253461.1 and WP_025253464.1 and WP_025253465.1.

Riboflavin metabolism
- GTP + 3 H2O => Formate + 2 H+ + Diphosphate + 2 5 Diamino 6 hydroxy 4 5 phosphoribosylamino pyrimidine in the cytosol. GTP cyclohydrolase II, encoded by WP_025252896.1.
- H+ + H2O + 2 5 Diamino 6 hydroxy 4 5 phosphoribosylamino pyrimidine => 5-Amino-6-(5'-phosphoribosylamino)uracil + Ammonium in the cytosol. Diaminohydroxyphosphoribosylaminopyrimidine deaminase, encoded by WP_034650794.1.

Energy Metabolism
- FADH2 + Menaquinone 8 => FAD + Menaquinol 8 in the cytosol. Menaquinone:FAD oxidoreductase, encoded by WP_025252333.1 and WP_025252603.1 and WP_081751662.1.
- FADH2 + 2 NAD+ + Ferredoxin (reduced form 4:2) <=> FAD + 2 NADH + Ferredoxin (oxidized form 4:2) in the cytosol. NAD:FAD oxidoreductase, encoded by WP_025252333.1 and WP_025252603.1.

Membrane bioenergetics
- FMN + H+ + NADPH => NADP+ + Flavin mononucleotide reduced in the cytosol. FMN reductase  NADPH dependent, encoded by WP_025252380.1.

One carbon pool by folate
- 5,6,7,8-Tetrahydrofolate + S Aminomethyldihydrolipoylprotein => 5,10-Methylenetetrahydrofolate + Ammonium + Dihydrolipolprotein in the cytosol. Glycine cleavage complex (EC 2.1.2.10), encoded by WP_025253236.1.

Glyoxylate Metabolism
- ATP + (R)-Glycerate => 3-Phospho-D-glycerate + ADP + H+ in the cytosol. Glycerate kinase (EC 2.7.1.31), encoded by WP_025253129.1.
- Glyoxylate + H+ + NADH => Glycolate + NAD+ in the cytosol. Glycolate dehydrogenase (NAD) (EC 1.1.1.79), encoded by WP_025253522.1.

Glycogen Metabolism
- 1124 H2O + Glycogen (n=1500 repeat units) (glc alpha 1,4/6 glc) => 750 D-Glucose + 375 Maltose in the extracellular space. Glycogen hydrolysis by samylases, encoded by WP_025252599.1.

Glutathione metabolism
- 2 Reduced glutathione + Hydrogen peroxide => Oxidized glutathione + 2 H2O in the cytosol. Glutathione peridoxase (EC 1.11.1.9), encoded by WP_025253557.1.
- Reduced glutathione + H2O => Cys-Gly + L-Glutamate in the cytosol. Glutathione hydralase (periplasmic) (EC 3.4.19, 3.4.19.13), no gene assigned.

Butanoate metabolism
- CO2 + H2O <=> H+ + Bicarbonate in the cytosol. HCO3 equilibration reaction (EC 4.2.1.1), encoded by WP_025253590.1 (can also be spontaneous).

Glycine, serine, alanine, and threonine metabolism
- L-Homoserine + NAD+ <=> L-Aspartate 4-semialdehyde + H+ + NADH in the cytosol. HSDx (EC 1.1.1.3), encoded by WP_025252570.1.
- L-Threonine => Acetaldehyde + Glycine in the cytosol. Threonine aldolase (EC 4.1.2.5), encoded by WP_034648641.1.

Channel-type facilitator
- Potassium [cytosol] + H+ [extracellular space] => H+ [cytosol] + Potassium [extracellular space]. Potassium transport out via proton antiport, encoded by WP_025253627.1 or WP_025253628.1 or WP_025253629.1.

Respiratory chain
- D-Lactate + Menaquinone 6 => Pyruvate + Menaquinol 6 in the cytosol. LDH D1, encoded by WP_025252187.1.

Starch and sucrose metabolism
- H2O + Maltose => 2 D-Glucose in the cytosol. Alpha glucosidase (EC 3.2.1.20), encoded by WP_025251901.1.

Fructose and mannose metabolism
- GTP + H+ + D-Mannose 1-phosphate => GDP-D-mannose + Diphosphate in the cytosol. Mannose 1 phosphate guanylyltransferase (EC 2.7.7.13), encoded by WP_025252049.1.

Inositol phosphate metabolism
- D-Glucose 6-phosphate => 1D-myo-Inositol 1-phosphate in the cytosol. Myo Inositol 1 phosphate synthase (EC 5.5.1.4), encoded by WP_025253689.1.

1 2 Propanediol Catabolism
- CoA + NAD+ + Propanal <=> H+ + NADH + Propanoyl-CoA in the cytosol. Methylmalonate-semialdehyde dehydrogenase (propanol) (EC 1.2.1.87), encoded by WP_025251535.1.

Inositol Metabolism
- CoA + Malonate semialdehyde + NAD+ => Acetyl-CoA + CO2 + NADH in the cytosol. Methylmalonate-semialdehyde dehydrogenase (malonic semialdehyde) (EC 1.2.1.27), encoded by WP_025251535.1.

Nicotinate and nicotinamide metabolism
- H+ + Nicotinate + 5-Phospho-alpha-D-ribose 1-diphosphate => Nicotinate D-ribonucleotide + Diphosphate in the cytosol. NAPRTase (EC 2.4.2.11), encoded by WP_025253488.1.

Other
- H+ + Ammonia <=> Ammonium in the cytosol. Ammomnium proton dissociation, spontaneous (no gene).

Biomass and maintenance functions
- ATP + H2O => ADP + H+ + Phosphate in the cytosol. Nucleoside-triphosphatase (ATP) (EC 3.6.4.9), encoded by WP_025252073.1 or WP_025252820.1 or WP_025253720.1.
- ATP + H2O => ADP + H+ + Phosphate in the cytosol. ATP maintenance requirement (EC 3.6.1.15, 3.6.1.3, 3.6.1.5), spontaneous (no gene).

Nitrite metabolism
- Nitrate + Reduced thioredoxin => H2O + Nitrite + Oxidized thioredoxin in the cytosol. NTRARz, encoded by WP_025252998.1.

Photorespiration/Glyoxylate Degredation
- H+ + Oxalate => CO2 + Formate in the cytosol. Oxalate decarboxylase (EC 4.1.1.2), no gene assigned.

Gluconeogenesis
- H+ + Pyruvate + Lipoamide => CO2 + S-Acetyldihydrolipoamide in the cytosol. Pyruvate dehydrogenase (lipoamide) (EC 1.2.4.1), encoded by WP_025251804.1.
- CoA + S-Acetyldihydrolipoamide <=> Acetyl-CoA + Dihydrolipoamide in the cytosol. Pyruvate dehydrogenase (dihydrolipoamide) reversible (EC 2.3.1.12), no gene assigned.

Phenylalanine metabolism
- H2 + O2 + Phenylacetyl-CoA => 1,2-Dihydroxy-1,2-dihydrophenylacetyl-CoA in the cytosol. Phenylacetyl-CoA oxygenase/reductase, encoded by WP_025253466.1 and WP_025253468.1 and WP_025253469.1 and WP_025253470.1 and WP_034651581.1.

Respiration
- ATP + Diphosphate => ADP + Inorganic triphosphate in the cytosol. Polyphosphate kinase, encoded by WP_025252918.1.
- ATP + Phosphate => ADP + Diphosphate in the cytosol. Polyphosphate kinase, encoded by WP_025252918.1.

CoA Biosynthesis
- D-4'-Phosphopantothenate + ATP + L-Cysteine => N-((R)-4-Phosphopantothenoyl)-L-cysteine + AMP + H+ + Diphosphate in the cytosol. 4'-Phosphopantothenate:L-cysteine ligase (EC 6.3.2.5), encoded by WP_051483474.1.

Amino acids and related molecules
- H2O + S-Ribosyl-L-homocysteine => L-Homocysteine + D-Ribose in the cytosol. 5 deoxyribos 5 ylhomocysteinase (EC 4.4.1.21), no gene assigned.

Nucleotides
- ATP + H+ + Sulfate => Adenosine 5'-phosphosulfate + Diphosphate in the cytosol. Sulfate adenylyltransferase (EC 2.7.7.4), encoded by WP_025253724.1 and WP_025253725.1.

Cofactor Metabolism
- Isochorismate + Succinic semialdehyde => 2-Succinyl-6-hydroxy-2,4-cyclohexadiene-1-carboxylate + Pyruvate in the cytosol. SHCHCS, encoded by WP_025251859.1.
- Fe2+ + Sirohydrochlorin 2 => 2 H+ + Siroheme in the cytosol. SHCHF2, encoded by WP_081751539.1.

Oxidoreduction of electron transfer metabolites
- H+ + NADPH + Succinyl-CoA <=> CoA + NADP+ + Succinic semialdehyde in the cytosol. Succinyl-coA reductase (NADPH) (EC 1.2.1.76), encoded by WP_025252312.1.

Lipopolysaccharide biosynthesis
- DTDP-L-rhamnose + NADP+ <=> DTDP-4-dehydro-6-deoxy-L-mannose + H+ + NADPH in the cytosol. DTDP-4-dehydrorhamnose reductase (EC 1.1.1.133), encoded by WP_025251798.1.

Cofactor and Prosthetic Group Metabolism
- Hydrogen peroxide + Reduced thioredoxin => 2 H2O + Oxidized thioredoxin in the cytosol. Hydrogen peroxide reductase (thioredoxin) (EC 1.11.1.16), encoded by WP_025253557.1 or (WP_025253458.1 and WP_025253852.1).

Tryptophan metabolism
- 2-Oxoglutarate + L-Tryptophan <=> L-Glutamate + Indolepyruvate in the cytosol. Tryptophan transaminase (EC 2.6.1.27), encoded by WP_025253326.1.

UREA CYCLE
- 2 H+ + H2O + Urea => CO2 + 2 Ammonium in the cytosol. Urease (EC 3.5.1.5), encoded by (WP_025251696.1 and WP_025251697.1 and WP_025251698.1) or (WP_025251692.1 and WP_025251693.1 and WP_025251695.1 and WP_025251696.1 and WP_025251697.1 and WP_025251698.1 and WP_051483529.1).

Nucleotides and nucleic acids
- 2 H2O + O2 + Urate => Allantoin + CO2 + Hydrogen peroxide in the cytosol. Uricase (EC 1.7.3.3), no gene assigned.